ORGLA11G0070000 targets (part 8 of 15)
Oryza glaberrima, PlantRegMap

Genes with the motif in their promoter, continued:
ORGLA03G0122100 ORGLA03G0122400 ORGLA03G0122600 ORGLA03G0122800 ORGLA03G0122900 ORGLA03G0123000 ORGLA03G0123100 ORGLA03G0123200 ORGLA03G0123400 ORGLA03G0124000 ORGLA03G0124200 ORGLA03G0124600 ORGLA03G0124700 ORGLA03G0124800 ORGLA03G0125300 ORGLA03G0125700 ORGLA03G0125800 ORGLA03G0126000 ORGLA03G0126100 ORGLA03G0126200 ORGLA03G0126500 ORGLA03G0126600 ORGLA03G0126700 ORGLA03G0127400 ORGLA03G0127600
ORGLA03G0127700 ORGLA03G0127800 ORGLA03G0128200 ORGLA03G0128500 ORGLA03G0128600 ORGLA03G0129000 ORGLA03G0129200 ORGLA03G0129400 ORGLA03G0129500 ORGLA03G0129600 ORGLA03G0129700 ORGLA03G0129900 ORGLA03G0130000 ORGLA03G0130200 ORGLA03G0130400 ORGLA03G0130600 ORGLA03G0130800 ORGLA03G0130900 ORGLA03G0131100 ORGLA03G0131200 ORGLA03G0131300 ORGLA03G0131500 ORGLA03G0131900 ORGLA03G0132200 ORGLA03G0132400
ORGLA03G0132500 ORGLA03G0132600 ORGLA03G0132700 ORGLA03G0132800 ORGLA03G0132900 ORGLA03G0133000 ORGLA03G0133100 ORGLA03G0133200 ORGLA03G0133300 ORGLA03G0133500 ORGLA03G0133600 ORGLA03G0133700 ORGLA03G0133800 ORGLA03G0133900 ORGLA03G0134000 ORGLA03G0134200 ORGLA03G0134300 ORGLA03G0134400 ORGLA03G0134500 ORGLA03G0134600 ORGLA03G0134700 ORGLA03G0134800 ORGLA03G0135000 ORGLA03G0135300 ORGLA03G0135400
ORGLA03G0135500 ORGLA03G0135700 ORGLA03G0135800 ORGLA03G0136000 ORGLA03G0136300 ORGLA03G0136400 ORGLA03G0136500 ORGLA03G0136600 ORGLA03G0136800 ORGLA03G0136900 ORGLA03G0137000 ORGLA03G0137100 ORGLA03G0137200 ORGLA03G0137300 ORGLA03G0137400 ORGLA03G0137700 ORGLA03G0137800 ORGLA03G0137900 ORGLA03G0138100 ORGLA03G0138200 ORGLA03G0138300 ORGLA03G0138400 ORGLA03G0138600 ORGLA03G0138700 ORGLA03G0138900
ORGLA03G0139000 ORGLA03G0139200 ORGLA03G0139300 ORGLA03G0139700 ORGLA03G0139900 ORGLA03G0140000 ORGLA03G0140100 ORGLA03G0140400 ORGLA03G0140900 ORGLA03G0141100 ORGLA03G0141300 ORGLA03G0141400 ORGLA03G0141800 ORGLA03G0142000 ORGLA03G0142100 ORGLA03G0142200 ORGLA03G0142300 ORGLA03G0142400 ORGLA03G0142800 ORGLA03G0142900 ORGLA03G0143000 ORGLA03G0143200 ORGLA03G0143300 ORGLA03G0143400 ORGLA03G0143500
ORGLA03G0143600 ORGLA03G0143900 ORGLA03G0144000 ORGLA03G0144200 ORGLA03G0144800 ORGLA03G0144900 ORGLA03G0145400 ORGLA03G0145500 ORGLA03G0145700 ORGLA03G0146200 ORGLA03G0146400 ORGLA03G0146500 ORGLA03G0146600 ORGLA03G0146700 ORGLA03G0147000 ORGLA03G0147200 ORGLA03G0147500 ORGLA03G0147800 ORGLA03G0148100 ORGLA03G0148500 ORGLA03G0148600 ORGLA03G0148900 ORGLA03G0149000 ORGLA03G0149300 ORGLA03G0149400
ORGLA03G0149600 ORGLA03G0150000 ORGLA03G0150200 ORGLA03G0150300 ORGLA03G0150400 ORGLA03G0150500 ORGLA03G0150900 ORGLA03G0151000 ORGLA03G0151100 ORGLA03G0151500 ORGLA03G0151600 ORGLA03G0151800 ORGLA03G0152100 ORGLA03G0152300 ORGLA03G0152400 ORGLA03G0152500 ORGLA03G0152600 ORGLA03G0152700 ORGLA03G0152800 ORGLA03G0153200 ORGLA03G0153300 ORGLA03G0153700 ORGLA03G0153800 ORGLA03G0154100 ORGLA03G0154200
ORGLA03G0154800 ORGLA03G0155100 ORGLA03G0155200 ORGLA03G0155600 ORGLA03G0155700 ORGLA03G0155900 ORGLA03G0156200 ORGLA03G0156500 ORGLA03G0156900 ORGLA03G0157000 ORGLA03G0157100 ORGLA03G0157200 ORGLA03G0157400 ORGLA03G0157500 ORGLA03G0157800 ORGLA03G0157900 ORGLA03G0158000 ORGLA03G0158200 ORGLA03G0158300 ORGLA03G0158600 ORGLA03G0159000 ORGLA03G0159100 ORGLA03G0159200 ORGLA03G0159300 ORGLA03G0159600
ORGLA03G0159700 ORGLA03G0159800 ORGLA03G0159900 ORGLA03G0160300 ORGLA03G0160400 ORGLA03G0160500 ORGLA03G0160600 ORGLA03G0160700 ORGLA03G0160800 ORGLA03G0161000 ORGLA03G0161100 ORGLA03G0161200 ORGLA03G0161300 ORGLA03G0161600 ORGLA03G0161700 ORGLA03G0161800 ORGLA03G0162000 ORGLA03G0162100 ORGLA03G0162200 ORGLA03G0162300 ORGLA03G0162500 ORGLA03G0162600 ORGLA03G0162700 ORGLA03G0162800 ORGLA03G0162900
ORGLA03G0163000 ORGLA03G0163100 ORGLA03G0163200 ORGLA03G0163300 ORGLA03G0163400 ORGLA03G0163800 ORGLA03G0163900 ORGLA03G0164000 ORGLA03G0164200 ORGLA03G0164500 ORGLA03G0165000 ORGLA03G0165200 ORGLA03G0165300 ORGLA03G0165400 ORGLA03G0165500 ORGLA03G0165600 ORGLA03G0165700 ORGLA03G0165800 ORGLA03G0166100 ORGLA03G0166400 ORGLA03G0166500 ORGLA03G0166600 ORGLA03G0166900 ORGLA03G0167000 ORGLA03G0167100
ORGLA03G0167200 ORGLA03G0167400 ORGLA03G0167500 ORGLA03G0167600 ORGLA03G0167900 ORGLA03G0168000 ORGLA03G0168100 ORGLA03G0168300 ORGLA03G0168400 ORGLA03G0168500 ORGLA03G0168600 ORGLA03G0169000 ORGLA03G0169100 ORGLA03G0169200 ORGLA03G0169400 ORGLA03G0169600 ORGLA03G0169900 ORGLA03G0170000 ORGLA03G0170100 ORGLA03G0170300 ORGLA03G0170400 ORGLA03G0170500 ORGLA03G0170600 ORGLA03G0170700 ORGLA03G0170800
ORGLA03G0170900 ORGLA03G0171000 ORGLA03G0171100 ORGLA03G0171300 ORGLA03G0171400 ORGLA03G0171600 ORGLA03G0171700 ORGLA03G0172400 ORGLA03G0172500 ORGLA03G0172600 ORGLA03G0172700 ORGLA03G0172800 ORGLA03G0172900 ORGLA03G0173000 ORGLA03G0173100 ORGLA03G0173400 ORGLA03G0173900 ORGLA03G0174000 ORGLA03G0174400 ORGLA03G0174500 ORGLA03G0174600 ORGLA03G0174700 ORGLA03G0174800 ORGLA03G0174900 ORGLA03G0175000
ORGLA03G0175600 ORGLA03G0175800 ORGLA03G0175900 ORGLA03G0176000 ORGLA03G0176300 ORGLA03G0176700 ORGLA03G0176800 ORGLA03G0176900 ORGLA03G0177000 ORGLA03G0177200 ORGLA03G0177300 ORGLA03G0177400 ORGLA03G0177500 ORGLA03G0177800 ORGLA03G0177900 ORGLA03G0178200 ORGLA03G0178300 ORGLA03G0178700 ORGLA03G0178800 ORGLA03G0179000 ORGLA03G0179400 ORGLA03G0179500 ORGLA03G0180000 ORGLA03G0180100 ORGLA03G0180200
ORGLA03G0180400 ORGLA03G0180600 ORGLA03G0180800 ORGLA03G0181100 ORGLA03G0181300 ORGLA03G0181500 ORGLA03G0181600 ORGLA03G0181700 ORGLA03G0182200 ORGLA03G0182300 ORGLA03G0182600 ORGLA03G0183000 ORGLA03G0183200 ORGLA03G0183300 ORGLA03G0183400 ORGLA03G0183500 ORGLA03G0183600 ORGLA03G0183800 ORGLA03G0183900 ORGLA03G0184100 ORGLA03G0184700 ORGLA03G0184800 ORGLA03G0184900 ORGLA03G0185000 ORGLA03G0185200
ORGLA03G0185400 ORGLA03G0185700 ORGLA03G0186100 ORGLA03G0186200 ORGLA03G0186500 ORGLA03G0186600 ORGLA03G0186700 ORGLA03G0186800 ORGLA03G0186900 ORGLA03G0187000 ORGLA03G0187200 ORGLA03G0187300 ORGLA03G0187400 ORGLA03G0187600 ORGLA03G0188200 ORGLA03G0188500 ORGLA03G0188600 ORGLA03G0189300 ORGLA03G0189800 ORGLA03G0189900 ORGLA03G0190000 ORGLA03G0190100 ORGLA03G0190500 ORGLA03G0190600 ORGLA03G0190700
ORGLA03G0190800 ORGLA03G0191000 ORGLA03G0191100 ORGLA03G0191300 ORGLA03G0191500 ORGLA03G0191700 ORGLA03G0191800 ORGLA03G0192000 ORGLA03G0192200 ORGLA03G0192400 ORGLA03G0192700 ORGLA03G0193400 ORGLA03G0193600 ORGLA03G0193700 ORGLA03G0193800 ORGLA03G0194500 ORGLA03G0194600 ORGLA03G0194700 ORGLA03G0194800 ORGLA03G0194900 ORGLA03G0195000 ORGLA03G0195100 ORGLA03G0195500 ORGLA03G0195700 ORGLA03G0196100
ORGLA03G0196200 ORGLA03G0196600 ORGLA03G0196800 ORGLA03G0196900 ORGLA03G0197100 ORGLA03G0197200 ORGLA03G0197300 ORGLA03G0197700 ORGLA03G0197800 ORGLA03G0198000 ORGLA03G0198100 ORGLA03G0198300 ORGLA03G0198800 ORGLA03G0198900 ORGLA03G0199000 ORGLA03G0199100 ORGLA03G0199200 ORGLA03G0199500 ORGLA03G0199600 ORGLA03G0199700 ORGLA03G0199800 ORGLA03G0199900 ORGLA03G0200400 ORGLA03G0200800 ORGLA03G0200900
ORGLA03G0201000 ORGLA03G0201100 ORGLA03G0201300 ORGLA03G0201400 ORGLA03G0201500 ORGLA03G0201600 ORGLA03G0201700 ORGLA03G0201800 ORGLA03G0201900 ORGLA03G0202000 ORGLA03G0202100 ORGLA03G0202200 ORGLA03G0202300 ORGLA03G0202400 ORGLA03G0202500 ORGLA03G0202600 ORGLA03G0203500 ORGLA03G0203700 ORGLA03G0203800 ORGLA03G0203900 ORGLA03G0204000 ORGLA03G0204100 ORGLA03G0204300 ORGLA03G0204500 ORGLA03G0204800
ORGLA03G0205100 ORGLA03G0205200 ORGLA03G0205300 ORGLA03G0205400 ORGLA03G0205700 ORGLA03G0206000 ORGLA03G0206500 ORGLA03G0206900 ORGLA03G0207000 ORGLA03G0207200 ORGLA03G0207300 ORGLA03G0207400 ORGLA03G0207700 ORGLA03G0207800 ORGLA03G0207900 ORGLA03G0208500 ORGLA03G0208600 ORGLA03G0208800 ORGLA03G0209000 ORGLA03G0209100 ORGLA03G0209200 ORGLA03G0209500 ORGLA03G0209600 ORGLA03G0209700 ORGLA03G0209800
ORGLA03G0209900 ORGLA03G0210000 ORGLA03G0210500 ORGLA03G0210600 ORGLA03G0210700 ORGLA03G0210800 ORGLA03G0210900 ORGLA03G0211000 ORGLA03G0211100 ORGLA03G0211500 ORGLA03G0211700 ORGLA03G0211800 ORGLA03G0211900 ORGLA03G0212000 ORGLA03G0212300 ORGLA03G0212500 ORGLA03G0212600 ORGLA03G0212700 ORGLA03G0212800 ORGLA03G0213100 ORGLA03G0213200 ORGLA03G0213400 ORGLA03G0213500 ORGLA03G0213600 ORGLA03G0213700
ORGLA03G0213900 ORGLA03G0214100 ORGLA03G0214300 ORGLA03G0214500 ORGLA03G0214600 ORGLA03G0214900 ORGLA03G0215500 ORGLA03G0215900 ORGLA03G0216200 ORGLA03G0216800 ORGLA03G0217300 ORGLA03G0217400 ORGLA03G0217500 ORGLA03G0217600 ORGLA03G0217700 ORGLA03G0217800 ORGLA03G0217900 ORGLA03G0218000 ORGLA03G0218100 ORGLA03G0218200 ORGLA03G0218500 ORGLA03G0218600 ORGLA03G0219000 ORGLA03G0219200 ORGLA03G0219700
ORGLA03G0220000 ORGLA03G0220100 ORGLA03G0220400 ORGLA03G0220500 ORGLA03G0220700 ORGLA03G0220800 ORGLA03G0220900 ORGLA03G0221100 ORGLA03G0221400 ORGLA03G0221600 ORGLA03G0221900 ORGLA03G0222100 ORGLA03G0222300 ORGLA03G0222500 ORGLA03G0222700 ORGLA03G0222900 ORGLA03G0223200 ORGLA03G0223400 ORGLA03G0223500 ORGLA03G0224000 ORGLA03G0224100 ORGLA03G0224300 ORGLA03G0224400 ORGLA03G0224600 ORGLA03G0224700
ORGLA03G0224800 ORGLA03G0224900 ORGLA03G0225100 ORGLA03G0225300 ORGLA03G0225500 ORGLA03G0225600 ORGLA03G0225700 ORGLA03G0226000 ORGLA03G0226600 ORGLA03G0227000 ORGLA03G0227100 ORGLA03G0227400 ORGLA03G0227600 ORGLA03G0227900 ORGLA03G0228200 ORGLA03G0228300 ORGLA03G0228400 ORGLA03G0228600 ORGLA03G0228700 ORGLA03G0228800 ORGLA03G0228900 ORGLA03G0229100 ORGLA03G0229200 ORGLA03G0229300 ORGLA03G0229400
ORGLA03G0229500 ORGLA03G0230100 ORGLA03G0230200 ORGLA03G0230300 ORGLA03G0230600 ORGLA03G0230800 ORGLA03G0231000 ORGLA03G0231200 ORGLA03G0231500 ORGLA03G0231800 ORGLA03G0232200 ORGLA03G0232300 ORGLA03G0232700 ORGLA03G0233500 ORGLA03G0233700 ORGLA03G0233900 ORGLA03G0234000 ORGLA03G0234200 ORGLA03G0234300 ORGLA03G0234600 ORGLA03G0235100 ORGLA03G0235200 ORGLA03G0235300 ORGLA03G0235500 ORGLA03G0235700
ORGLA03G0236000 ORGLA03G0236100 ORGLA03G0236300 ORGLA03G0236500 ORGLA03G0236700 ORGLA03G0236900 ORGLA03G0237000 ORGLA03G0237200 ORGLA03G0237400 ORGLA03G0237900 ORGLA03G0238000 ORGLA03G0238200 ORGLA03G0238400 ORGLA03G0238500 ORGLA03G0239200 ORGLA03G0239400 ORGLA03G0239600 ORGLA03G0239700 ORGLA03G0239800 ORGLA03G0239900 ORGLA03G0240100 ORGLA03G0240200 ORGLA03G0240500 ORGLA03G0240600 ORGLA03G0240800
ORGLA03G0240900 ORGLA03G0241000 ORGLA03G0241300 ORGLA03G0241600 ORGLA03G0241700 ORGLA03G0241800 ORGLA03G0242000 ORGLA03G0242300 ORGLA03G0242600 ORGLA03G0242700 ORGLA03G0243000 ORGLA03G0243800 ORGLA03G0244200 ORGLA03G0244400 ORGLA03G0244600 ORGLA03G0245200 ORGLA03G0245400 ORGLA03G0245500 ORGLA03G0245600 ORGLA03G0245700 ORGLA03G0246100 ORGLA03G0246300 ORGLA03G0246500 ORGLA03G0246700 ORGLA03G0247100
ORGLA03G0247200 ORGLA03G0247300 ORGLA03G0247500 ORGLA03G0247800 ORGLA03G0247900 ORGLA03G0248000 ORGLA03G0248100 ORGLA03G0248600 ORGLA03G0249100 ORGLA03G0249400 ORGLA03G0249700 ORGLA03G0250100 ORGLA03G0250200 ORGLA03G0250300 ORGLA03G0250400 ORGLA03G0250500 ORGLA03G0250700 ORGLA03G0251000 ORGLA03G0251200 ORGLA03G0251500 ORGLA03G0251800 ORGLA03G0252000 ORGLA03G0252400 ORGLA03G0252500 ORGLA03G0252700
ORGLA03G0252800 ORGLA03G0253000 ORGLA03G0253100 ORGLA03G0253300 ORGLA03G0253500 ORGLA03G0253600 ORGLA03G0253700 ORGLA03G0253800 ORGLA03G0254000 ORGLA03G0254300 ORGLA03G0254500 ORGLA03G0254600 ORGLA03G0254800 ORGLA03G0255000 ORGLA03G0255400 ORGLA03G0255600 ORGLA03G0255700 ORGLA03G0255800 ORGLA03G0255900 ORGLA03G0256100 ORGLA03G0256300 ORGLA03G0256600 ORGLA03G0256700 ORGLA03G0256900 ORGLA03G0257000
ORGLA03G0257200 ORGLA03G0257300 ORGLA03G0257400 ORGLA03G0258000 ORGLA03G0258200 ORGLA03G0258300 ORGLA03G0258400 ORGLA03G0258500 ORGLA03G0258700 ORGLA03G0259000 ORGLA03G0259100 ORGLA03G0259200 ORGLA03G0259500 ORGLA03G0259600 ORGLA03G0259700 ORGLA03G0259800 ORGLA03G0260000 ORGLA03G0260200 ORGLA03G0260300 ORGLA03G0260400 ORGLA03G0260800 ORGLA03G0261000 ORGLA03G0261100 ORGLA03G0261200 ORGLA03G0261400
ORGLA03G0261500 ORGLA03G0261600 ORGLA03G0261700 ORGLA03G0261800 ORGLA03G0262100 ORGLA03G0262300 ORGLA03G0262400 ORGLA03G0262800 ORGLA03G0262900 ORGLA03G0263200 ORGLA03G0263400 ORGLA03G0263500 ORGLA03G0264000 ORGLA03G0264100 ORGLA03G0264200 ORGLA03G0264400 ORGLA03G0264500 ORGLA03G0264800 ORGLA03G0265200 ORGLA03G0265300 ORGLA03G0265400 ORGLA03G0265500 ORGLA03G0265700 ORGLA03G0265800 ORGLA03G0265900
ORGLA03G0266000 ORGLA03G0266200 ORGLA03G0266700 ORGLA03G0266800 ORGLA03G0267100 ORGLA03G0267400 ORGLA03G0267500 ORGLA03G0267600 ORGLA03G0267700 ORGLA03G0267800 ORGLA03G0267900 ORGLA03G0268000 ORGLA03G0268100 ORGLA03G0268200 ORGLA03G0268300 ORGLA03G0268400 ORGLA03G0268600 ORGLA03G0268700 ORGLA03G0268900 ORGLA03G0269100 ORGLA03G0269200 ORGLA03G0269300 ORGLA03G0269500 ORGLA03G0269700 ORGLA03G0269800
ORGLA03G0270000 ORGLA03G0270300 ORGLA03G0270700 ORGLA03G0270900 ORGLA03G0271400 ORGLA03G0271800 ORGLA03G0271900 ORGLA03G0272100 ORGLA03G0272200 ORGLA03G0272300 ORGLA03G0272600 ORGLA03G0272800 ORGLA03G0272900 ORGLA03G0273300 ORGLA03G0274100 ORGLA03G0274300 ORGLA03G0274400 ORGLA03G0274700 ORGLA03G0274800 ORGLA03G0274900 ORGLA03G0275000 ORGLA03G0275100 ORGLA03G0275200 ORGLA03G0275400 ORGLA03G0275600
ORGLA03G0275700 ORGLA03G0275800 ORGLA03G0275900 ORGLA03G0276100 ORGLA03G0276200 ORGLA03G0276300 ORGLA03G0276600 ORGLA03G0276900 ORGLA03G0277100 ORGLA03G0277200 ORGLA03G0277600 ORGLA03G0277700 ORGLA03G0277800 ORGLA03G0278000 ORGLA03G0278300 ORGLA03G0278600 ORGLA03G0279100 ORGLA03G0279300 ORGLA03G0279600 ORGLA03G0279800 ORGLA03G0279900 ORGLA03G0280000 ORGLA03G0280100 ORGLA03G0280200 ORGLA03G0280300
ORGLA03G0280400 ORGLA03G0280900 ORGLA03G0281000 ORGLA03G0281200 ORGLA03G0281300 ORGLA03G0281400 ORGLA03G0281500 ORGLA03G0281800 ORGLA03G0281900 ORGLA03G0282100 ORGLA03G0282200 ORGLA03G0282400 ORGLA03G0282500 ORGLA03G0282800 ORGLA03G0282900 ORGLA03G0283100 ORGLA03G0283300 ORGLA03G0283500 ORGLA03G0283700 ORGLA03G0283800 ORGLA03G0283900 ORGLA03G0284400 ORGLA03G0284600 ORGLA03G0284700 ORGLA03G0284900
ORGLA03G0285000 ORGLA03G0285100 ORGLA03G0285200 ORGLA03G0285300 ORGLA03G0285400 ORGLA03G0285700 ORGLA03G0286000 ORGLA03G0286200 ORGLA03G0286300 ORGLA03G0286400 ORGLA03G0286800 ORGLA03G0286900 ORGLA03G0287200 ORGLA03G0287300 ORGLA03G0287400 ORGLA03G0287600 ORGLA03G0287700 ORGLA03G0287800 ORGLA03G0287900 ORGLA03G0288000 ORGLA03G0288100 ORGLA03G0288200 ORGLA03G0288400 ORGLA03G0288500 ORGLA03G0288800
ORGLA03G0289000 ORGLA03G0289300 ORGLA03G0289500 ORGLA03G0289600 ORGLA03G0289800 ORGLA03G0289900 ORGLA03G0290000 ORGLA03G0290100 ORGLA03G0290200 ORGLA03G0290300 ORGLA03G0290400 ORGLA03G0290500 ORGLA03G0290600 ORGLA03G0290800 ORGLA03G0290900 ORGLA03G0291000 ORGLA03G0291100 ORGLA03G0291200 ORGLA03G0291600 ORGLA03G0292100 ORGLA03G0292300 ORGLA03G0292500 ORGLA03G0293000 ORGLA03G0293100 ORGLA03G0293200
ORGLA03G0293500 ORGLA03G0293600 ORGLA03G0293700 ORGLA03G0293800 ORGLA03G0293900 ORGLA03G0294000 ORGLA03G0294200 ORGLA03G0294400 ORGLA03G0294600 ORGLA03G0294900 ORGLA03G0295100 ORGLA03G0295300 ORGLA03G0295400 ORGLA03G0295700 ORGLA03G0295900 ORGLA03G0296000 ORGLA03G0296200 ORGLA03G0296700 ORGLA03G0296800 ORGLA03G0296900 ORGLA03G0297000 ORGLA03G0297100 ORGLA03G0297200 ORGLA03G0297400 ORGLA03G0297700
ORGLA03G0298300 ORGLA03G0298500 ORGLA03G0298700 ORGLA03G0299100 ORGLA03G0299300 ORGLA03G0299600 ORGLA03G0299700 ORGLA03G0299800 ORGLA03G0300000 ORGLA03G0300200 ORGLA03G0300300 ORGLA03G0300600 ORGLA03G0301200 ORGLA03G0301300 ORGLA03G0301400 ORGLA03G0301500 ORGLA03G0301600 ORGLA03G0301700 ORGLA03G0301800 ORGLA03G0301900 ORGLA03G0302000 ORGLA03G0302100 ORGLA03G0302400 ORGLA03G0302500 ORGLA03G0302600
ORGLA03G0302700 ORGLA03G0302900 ORGLA03G0303000 ORGLA03G0303300 ORGLA03G0303400 ORGLA03G0303500 ORGLA03G0303600 ORGLA03G0304000 ORGLA03G0304100 ORGLA03G0304300 ORGLA03G0304400 ORGLA03G0304600 ORGLA03G0304700 ORGLA03G0304900 ORGLA03G0305000 ORGLA03G0305100 ORGLA03G0305300 ORGLA03G0305400 ORGLA03G0305600 ORGLA03G0305700 ORGLA03G0305800 ORGLA03G0305900 ORGLA03G0306000 ORGLA03G0306200 ORGLA03G0306400
ORGLA03G0306500 ORGLA03G0306800 ORGLA03G0306900 ORGLA03G0307000 ORGLA03G0307100 ORGLA03G0307300 ORGLA03G0307400 ORGLA03G0307500 ORGLA03G0307600 ORGLA03G0307700 ORGLA03G0307800 ORGLA03G0308000 ORGLA03G0308100 ORGLA03G0308200 ORGLA03G0308400 ORGLA03G0308500 ORGLA03G0308600 ORGLA03G0308700 ORGLA03G0308800 ORGLA03G0309200 ORGLA03G0309300 ORGLA03G0309500 ORGLA03G0309700 ORGLA03G0309900 ORGLA03G0310000
ORGLA03G0310100 ORGLA03G0310200 ORGLA03G0310500 ORGLA03G0310600 ORGLA03G0310700 ORGLA03G0310800 ORGLA03G0311000 ORGLA03G0311200 ORGLA03G0311400 ORGLA03G0311700 ORGLA03G0312000 ORGLA03G0312100 ORGLA03G0312200 ORGLA03G0312300 ORGLA03G0312400 ORGLA03G0312500 ORGLA03G0312600 ORGLA03G0312700 ORGLA03G0312900 ORGLA03G0313000 ORGLA03G0313100 ORGLA03G0313200 ORGLA03G0313300 ORGLA03G0313500 ORGLA03G0313600
ORGLA03G0313700 ORGLA03G0313900 ORGLA03G0314000 ORGLA03G0314100 ORGLA03G0314200 ORGLA03G0314300 ORGLA03G0314700 ORGLA03G0314900 ORGLA03G0315000 ORGLA03G0315200 ORGLA03G0315800 ORGLA03G0315900 ORGLA03G0316000 ORGLA03G0316100 ORGLA03G0316200 ORGLA03G0316400 ORGLA03G0316600 ORGLA03G0316700 ORGLA03G0316800 ORGLA03G0316900 ORGLA03G0317000 ORGLA03G0317100 ORGLA03G0317300 ORGLA03G0317400 ORGLA03G0317600
ORGLA03G0318300 ORGLA03G0318600 ORGLA03G0318700 ORGLA03G0318800 ORGLA03G0319000 ORGLA03G0319200 ORGLA03G0319300 ORGLA03G0319400 ORGLA03G0319500 ORGLA03G0319800 ORGLA03G0319900 ORGLA03G0320000 ORGLA03G0320100 ORGLA03G0320300 ORGLA03G0320400 ORGLA03G0320500 ORGLA03G0320600 ORGLA03G0320700 ORGLA03G0320900 ORGLA03G0321000 ORGLA03G0321300 ORGLA03G0321500 ORGLA03G0321600 ORGLA03G0321700 ORGLA03G0321800
ORGLA03G0322000 ORGLA03G0322100 ORGLA03G0322300 ORGLA03G0322400 ORGLA03G0322500 ORGLA03G0322800 ORGLA03G0323000 ORGLA03G0323200 ORGLA03G0323500 ORGLA03G0323600 ORGLA03G0323700 ORGLA03G0323900 ORGLA03G0324100 ORGLA03G0324400 ORGLA03G0324500 ORGLA03G0324600 ORGLA03G0324800 ORGLA03G0324900 ORGLA03G0325000 ORGLA03G0325100 ORGLA03G0325200 ORGLA03G0325300 ORGLA03G0325400 ORGLA03G0325500 ORGLA03G0325600
ORGLA03G0325900 ORGLA03G0326000 ORGLA03G0326400 ORGLA03G0326600 ORGLA03G0326700 ORGLA03G0326800 ORGLA03G0326900 ORGLA03G0327000 ORGLA03G0327100 ORGLA03G0327300 ORGLA03G0327400 ORGLA03G0327800 ORGLA03G0327900 ORGLA03G0328000 ORGLA03G0328100 ORGLA03G0328200 ORGLA03G0328300 ORGLA03G0328400 ORGLA03G0328600 ORGLA03G0328700 ORGLA03G0328800 ORGLA03G0328900 ORGLA03G0329100 ORGLA03G0329200 ORGLA03G0329300
ORGLA03G0329500 ORGLA03G0329600 ORGLA03G0329700 ORGLA03G0329900 ORGLA03G0330000 ORGLA03G0330100 ORGLA03G0330700 ORGLA03G0330900 ORGLA03G0331200 ORGLA03G0331500 ORGLA03G0331700 ORGLA03G0331800 ORGLA03G0332000 ORGLA03G0332100 ORGLA03G0332400 ORGLA03G0332500 ORGLA03G0332600 ORGLA03G0333200 ORGLA03G0333400 ORGLA03G0333700 ORGLA03G0333800 ORGLA03G0334000 ORGLA03G0334100 ORGLA03G0334200 ORGLA03G0334300
ORGLA03G0334400 ORGLA03G0334500 ORGLA03G0335000 ORGLA03G0335100 ORGLA03G0335200 ORGLA03G0335300 ORGLA03G0335400 ORGLA03G0335500 ORGLA03G0335600 ORGLA03G0335700 ORGLA03G0335800 ORGLA03G0335900 ORGLA03G0336200 ORGLA03G0336300 ORGLA03G0336400 ORGLA03G0336500 ORGLA03G0336600 ORGLA03G0336700 ORGLA03G0336800 ORGLA03G0337100 ORGLA03G0337200 ORGLA03G0337300 ORGLA03G0337400 ORGLA03G0337500 ORGLA03G0337700
ORGLA03G0337900 ORGLA03G0338100 ORGLA03G0338200 ORGLA03G0338400 ORGLA03G0338800 ORGLA03G0338900 ORGLA03G0339000 ORGLA03G0339100 ORGLA03G0339200 ORGLA03G0339300 ORGLA03G0339500 ORGLA03G0339600 ORGLA03G0339700 ORGLA03G0339800 ORGLA03G0340000 ORGLA03G0340100 ORGLA03G0340200 ORGLA03G0340600 ORGLA03G0340800 ORGLA03G0341000 ORGLA03G0341300 ORGLA03G0341400 ORGLA03G0341600 ORGLA03G0341900 ORGLA03G0342000
ORGLA03G0342200 ORGLA03G0342300 ORGLA03G0342500 ORGLA03G0342600 ORGLA03G0342700 ORGLA03G0342900 ORGLA03G0343000 ORGLA03G0343100 ORGLA03G0343200 ORGLA03G0343400 ORGLA03G0343500 ORGLA03G0343600 ORGLA03G0343700 ORGLA03G0343800 ORGLA03G0343900 ORGLA03G0344100 ORGLA03G0344200 ORGLA03G0344300 ORGLA03G0344500 ORGLA03G0344700 ORGLA03G0344800 ORGLA03G0344900 ORGLA03G0345100 ORGLA03G0345200 ORGLA03G0345300
ORGLA03G0345400 ORGLA03G0345600 ORGLA03G0345700 ORGLA03G0345900 ORGLA03G0346000 ORGLA03G0346200 ORGLA03G0346300 ORGLA03G0346400 ORGLA03G0346500 ORGLA03G0346600 ORGLA03G0346800 ORGLA03G0346900 ORGLA03G0347000 ORGLA03G0347100 ORGLA03G0347600 ORGLA03G0347700 ORGLA03G0348300 ORGLA03G0348400 ORGLA03G0348500 ORGLA03G0348600 ORGLA03G0348800 ORGLA03G0348900 ORGLA03G0349000 ORGLA03G0349100 ORGLA03G0349200
ORGLA03G0349400 ORGLA03G0349500 ORGLA03G0349600 ORGLA03G0349700 ORGLA03G0349800 ORGLA03G0350000 ORGLA03G0350200 ORGLA03G0350300 ORGLA03G0350400 ORGLA03G0350500 ORGLA03G0350700 ORGLA03G0350800 ORGLA03G0350900 ORGLA03G0351000 ORGLA03G0351100 ORGLA03G0351200 ORGLA03G0351300 ORGLA03G0351500 ORGLA03G0351700 ORGLA03G0351800 ORGLA03G0351900 ORGLA03G0352000 ORGLA03G0352400 ORGLA03G0352500 ORGLA03G0352600
ORGLA03G0352700 ORGLA03G0352800 ORGLA03G0353300 ORGLA03G0353400 ORGLA03G0353500 ORGLA03G0353800 ORGLA03G0353900 ORGLA03G0354000 ORGLA03G0354400 ORGLA03G0354700 ORGLA03G0355000 ORGLA03G0355100 ORGLA03G0355200 ORGLA03G0355500 ORGLA03G0355600 ORGLA03G0355700 ORGLA03G0355800 ORGLA03G0356100 ORGLA03G0356200 ORGLA03G0356300 ORGLA03G0356500 ORGLA03G0356700 ORGLA03G0356900 ORGLA03G0357000 ORGLA03G0357200
ORGLA03G0357300 ORGLA03G0357600 ORGLA03G0357700 ORGLA03G0357800 ORGLA03G0358000 ORGLA03G0358100 ORGLA03G0358400 ORGLA03G0358500 ORGLA03G0358800 ORGLA03G0359000 ORGLA03G0359300 ORGLA03G0359400 ORGLA03G0359500 ORGLA03G0359600 ORGLA03G0359700 ORGLA03G0359800 ORGLA03G0359900 ORGLA03G0360000 ORGLA03G0360100 ORGLA03G0360200 ORGLA03G0360400 ORGLA03G0360500 ORGLA03G0360600 ORGLA03G0360800 ORGLA03G0361000
ORGLA03G0361200 ORGLA03G0361300 ORGLA03G0361400 ORGLA03G0361500 ORGLA03G0361600 ORGLA03G0361700 ORGLA03G0361800 ORGLA03G0362000 ORGLA03G0362100 ORGLA03G0362200 ORGLA03G0362300 ORGLA03G0362500 ORGLA03G0362700 ORGLA03G0362900 ORGLA03G0363000 ORGLA03G0363100 ORGLA03G0363200 ORGLA03G0363300 ORGLA03G0363400 ORGLA03G0363500 ORGLA03G0363800 ORGLA03G0364100 ORGLA03G0364300 ORGLA03G0364500 ORGLA03G0364700
ORGLA03G0364800 ORGLA03G0364900 ORGLA03G0365200 ORGLA03G0365300 ORGLA03G0365600 ORGLA03G0365700 ORGLA03G0365800 ORGLA03G0366000 ORGLA03G0366100 ORGLA03G0366200 ORGLA03G0366300 ORGLA03G0366400 ORGLA03G0366700 ORGLA03G0366900 ORGLA03G0367000 ORGLA03G0367100 ORGLA03G0367200 ORGLA03G0367300 ORGLA03G0367400 ORGLA03G0367700 ORGLA03G0367800 ORGLA03G0368100 ORGLA03G0368200 ORGLA03G0368400 ORGLA03G0368600
ORGLA03G0368700 ORGLA03G0368900 ORGLA03G0369000 ORGLA03G0369500 ORGLA03G0369700 ORGLA03G0370000 ORGLA03G0370200 ORGLA03G0370300 ORGLA03G0370400 ORGLA03G0370800 ORGLA03G0370900 ORGLA03G0371000 ORGLA03G0371100 ORGLA03G0371200 ORGLA03G0371300 ORGLA03G0371600 ORGLA03G0371700 ORGLA03G0371900 ORGLA03G0372200 ORGLA03G0372300 ORGLA03G0372400 ORGLA03G0372700 ORGLA03G0372800 ORGLA03G0373400 ORGLA03G0373700
ORGLA03G0374100 ORGLA03G0374400 ORGLA03G0374500 ORGLA03G0374600 ORGLA03G0374700 ORGLA03G0374900 ORGLA03G0375100 ORGLA03G0375200 ORGLA03G0375300 ORGLA03G0375400 ORGLA03G0375500 ORGLA03G0375600 ORGLA03G0376100 ORGLA03G0376200 ORGLA03G0376300 ORGLA03G0376400 ORGLA03G0376600 ORGLA03G0376800 ORGLA03G0376900 ORGLA03G0377400 ORGLA03G0377600 ORGLA03G0377700 ORGLA03G0377800 ORGLA03G0378200 ORGLA03G0378500
ORGLA03G0378600 ORGLA03G0378700 ORGLA03G0378900 ORGLA03G0379000 ORGLA03G0379100 ORGLA03G0379300 ORGLA03G0379500 ORGLA03G0379600 ORGLA03G0379700 ORGLA03G0379800 ORGLA03G0379900 ORGLA03G0380000 ORGLA03G0380100 ORGLA03G0380300 ORGLA03G0380500 ORGLA03G0380600 ORGLA03G0380900 ORGLA03G0381000 ORGLA03G0381100 ORGLA03G0381200 ORGLA03G0381300 ORGLA03G0381600 ORGLA03G0382600 ORGLA03G0382700 ORGLA03G0382800
ORGLA03G0382900 ORGLA03G0383000 ORGLA03G0383200 ORGLA03G0383300 ORGLA03G0384100 ORGLA03G0384600 ORGLA03G0384800 ORGLA03G0385000 ORGLA03G0385100 ORGLA03G0385300 ORGLA03G0385400 ORGLA03G0385500 ORGLA03G0385600 ORGLA03G0385700 ORGLA03G0385800 ORGLA03G0386000 ORGLA03G0386200 ORGLA03G0386400 ORGLA03G0386500 ORGLA03G0386600 ORGLA03G0386700 ORGLA03G0386800 ORGLA03G0386900 ORGLA03G0387100 ORGLA03G0387200
ORGLA03G0387300 ORGLA03G0387400 ORGLA03G0387600 ORGLA03G0387700 ORGLA03G0388100 ORGLA03G0388200 ORGLA03G0388300 ORGLA03G0388600 ORGLA03G0388900 ORGLA03G0389100 ORGLA03G0389200 ORGLA03G0389300 ORGLA03G0389400 ORGLA03G0389500 ORGLA03G0389800 ORGLA03G0390000 ORGLA03G0390100 ORGLA03G0390200 ORGLA03G0390400 ORGLA03G0390500 ORGLA03G0390700 ORGLA03G0390800 ORGLA03G0391000 ORGLA03G0391100 ORGLA03G0391400
ORGLA03G0391500 ORGLA03G0391900 ORGLA03G0392000 ORGLA03G0392100 ORGLA03G0392500 ORGLA03G0392900 ORGLA03G0393500 ORGLA03G0393600 ORGLA03G0393700 ORGLA03G0393900 ORGLA03G0400100 ORGLA03G0400900 ORGLA03G0401100 ORGLA03G0401200 ORGLA03G0401400 ORGLA03G0401500 ORGLA03G0401700 ORGLA03G0401800 ORGLA03G0402000 ORGLA03G0402300 ORGLA03G0402500 ORGLA03G0402900 ORGLA03G0403400 ORGLA03G0403500 ORGLA03G0403600
ORGLA03G0403700 ORGLA03G0403800 ORGLA03G0403900 ORGLA03G0404400 ORGLA03G0404500 ORGLA03G0404700 ORGLA03G0404800 ORGLA03G0404900 ORGLA03G0405000 ORGLA03G0405300 ORGLA03G0405400 ORGLA03G0405600 ORGLA03G0405700 ORGLA03G0405800 ORGLA03G0405900 ORGLA03G0406100 ORGLA03G0406400 ORGLA03G0407300 ORGLA03G0407400 ORGLA03G0407500 ORGLA03G0407600 ORGLA03G0407900 ORGLA03G0408000 ORGLA03G0408200 ORGLA03G0408300
ORGLA03G0408500 ORGLA03G0408600 ORGLA03G0408900 ORGLA03G0409000 ORGLA03G0409100 ORGLA03G0409300 ORGLA03G0409500 ORGLA03G0409700 ORGLA03G0410000 ORGLA03G0410400 ORGLA03G0410700 ORGLA03G0410800 ORGLA03G0410900 ORGLA03G0411200 ORGLA03G0411300 ORGLA03G0411500 ORGLA03G0411600 ORGLA03G0411800 ORGLA03G0412100 ORGLA03G0412200 ORGLA03G0412400 ORGLA03G0412700 ORGLA03G0412800 ORGLA03G0413000 ORGLA03G0413100
ORGLA03G0413300 ORGLA03G0413400 ORGLA03G0413700 ORGLA03G0413900 ORGLA03G0414000 ORGLA03G0414300 ORGLA03G0414500 ORGLA03G0414600 ORGLA03G0415000 ORGLA03G0415600 ORGLA03G0416000 ORGLA03G0416600 ORGLA03G0416700 ORGLA03G0417100 ORGLA03G0417400 ORGLA04G0000100 ORGLA04G0000300 ORGLA04G0000400 ORGLA04G0000900 ORGLA04G0001000 ORGLA04G0001100 ORGLA04G0001300 ORGLA04G0001400 ORGLA04G0002000 ORGLA04G0002300
